One subsystem of Path2Models BMID000000141435, a genome-scale metabolic model of Leishmania infantum JPCM5: 1 reaction and 1 gene.
The model assigns no subsystems; reactions are grouped by the KEGG pathway of their KEGG reaction, so a group may be only a fragment of its pathway. Arrows are two-way because the pipeline did not curate directions.

1. dTDPglucose 4,6-hydro-lyase, EC 4.2.1.46
   H2O + dTDP-4-dehydro-6-deoxy-alpha-D-glucose <-> dTDP-alpha-D-glucose  (intracellular)
   Genes: LINJ_26_2240

Subsystem: Biosynthesis of vancomycin group antibiotics